A KEGG organism pathway
Organism: Mannheimia pernigra 17CN0883 (Prokaryotes > Bacteria > other Gammaproteobacteria > Mannheimia)
Projected from a reference pathway through KEGG orthologs, so not all of it need apply to this organism.

## Reaction sequence 1
(1) 5-Phospho-alpha-D-ribose 1-diphosphate <=> 1-(5-Phospho-D-ribosyl)-ATP. 1-(5-Phospho-D-ribosyl)-ATP + Diphosphate <=> ATP + 5-Phospho-alpha-D-ribose 1-diphosphate (R01071, EC 2.4.2.17). Catalysed by ATP phosphoribosyltransferase: hisG (HV560_03525).
(2) 1-(5-Phospho-D-ribosyl)-ATP => Phosphoribosyl-AMP. 1-(5-Phospho-D-ribosyl)-ATP + H2O <=> Phosphoribosyl-AMP + Diphosphate (R04035, EC 3.6.1.31). Catalysed by phosphoribosyl-AMP cyclohydrolase / phosphoribosyl-ATP pyrophosphohydrolase: HV560_04195.
(3) Phosphoribosyl-AMP => 5-(5-Phospho-D-ribosylaminoformimino)-1-(5-phosphoribosyl)-imidazole-4-carboxamide. Phosphoribosyl-AMP + H2O <=> 5-(5-Phospho-D-ribosylaminoformimino)-1-(5-phosphoribosyl)-imidazole-4-carboxamide (R04037, EC 3.5.4.19). Catalysed by phosphoribosyl-AMP cyclohydrolase / phosphoribosyl-ATP pyrophosphohydrolase: HV560_04195.
(4) 5-(5-Phospho-D-ribosylaminoformimino)-1-(5-phosphoribosyl)-imidazole-4-carboxamide <=> N-(5'-Phospho-D-1'-ribulosylformimino)-5-amino-1-(5''-phospho-D-ribosyl)-4-imidazolecarboxamide (R04640, EC 5.3.1.16). Catalysed by phosphoribosylformimino-5-aminoimidazole carboxamide ribotide isomerase: hisA (HV560_04180).
(5) N-(5'-Phospho-D-1'-ribulosylformimino)-5-amino-1-(5''-phospho-D-ribosyl)-4-imidazolecarboxamide => D-erythro-1-(Imidazol-4-yl)glycerol 3-phosphate. N-(5'-Phospho-D-1'-ribulosylformimino)-5-amino-1-(5''-phospho-D-ribosyl)-4-imidazolecarboxamide + L-Glutamine <=> D-erythro-1-(Imidazol-4-yl)glycerol 3-phosphate + 1-(5'-Phosphoribosyl)-5-amino-4-imidazolecarboxamide + L-Glutamate (R04558, EC 4.3.2.10). Catalysed by imidazole glycerol-phosphate synthase subunit HisF: hisF (HV560_04185); imidazole glycerol-phosphate synthase subunit HisH: hisH (HV560_04175).
(6) D-erythro-1-(Imidazol-4-yl)glycerol 3-phosphate => 3-(Imidazol-4-yl)-2-oxopropyl phosphate. D-erythro-1-(Imidazol-4-yl)glycerol 3-phosphate <=> 3-(Imidazol-4-yl)-2-oxopropyl phosphate + H2O (R03457, EC 4.2.1.19). Catalysed by imidazoleglycerol-phosphate dehydratase / histidinol-phosphatase: hisB (HV560_04165).
(7) 3-(Imidazol-4-yl)-2-oxopropyl phosphate <=> L-Histidinol phosphate. L-Histidinol phosphate + 2-Oxoglutarate <=> 3-(Imidazol-4-yl)-2-oxopropyl phosphate + L-Glutamate (R03243, EC 2.6.1.9). Catalysed by histidinol-phosphate aminotransferase: hisC (HV560_04160), HV560_07080.
(8) L-Histidinol phosphate => L-Histidinol. L-Histidinol phosphate + H2O <=> L-Histidinol + Orthophosphate (R03013, EC 3.1.3.15). Catalysed by imidazoleglycerol-phosphate dehydratase / histidinol-phosphatase: hisB.
(9) L-Histidinol => L-Histidinal. L-Histidinol + NAD+ <=> L-Histidinal + NADH + H+ (R03012, EC 1.1.1.23). Catalysed by histidinol dehydrogenase: hisD (HV560_03530).
(10) L-Histidinal => L-Histidine. L-Histidinal + H2O + NAD+ <=> L-Histidine + NADH + H+ (R01163, EC 1.1.1.23). Catalysed by histidinol dehydrogenase: hisD.

This pathway is Histidine metabolism - Mannheimia pernigra 17CN0883.
KEGG pathway mpeg00340
Class: Metabolism > Amino acid metabolism

## Modules complete in this genome
  Histidine biosynthesis, PRPP => histidine (M00026)
